MapMan bin: Chromatin organisation > post-translational histone modification > histone acetylation > NuA4 histone acetyltransferase complex > Piccolo module > component EAF6
Species: Marchantia polymorpha
Database: MapMan bin assignment (MapMan store resource 538)
Identifier: 12.3.2.1.1.2
Parent bin: Chromatin organisation > post-translational histone modification > histone acetylation > NuA4 histone acetyltransferase complex > Piccolo module

Genes assigned to this bin (1):
- mapoly0055s0054
